A KEGG organism pathway
Organism: Streptomyces graminofaciens (Prokaryotes > Bacteria > Actinomycetota > Streptomyces)
Derived from the reference map by orthology, which does not show that the pathway is active here.

Reaction sequence 1 (genes listed for only part of it)
1. trans-Cinnamate => cis-3-(3-Carboxyethenyl)-3,5-cyclohexadiene-1,2-diol. trans-Cinnamate + Oxygen + NADH + H+ <=> cis-3-(3-Carboxyethenyl)-3,5-cyclohexadiene-1,2-diol + NAD+ (R06783, EC 1.14.12.19). Catalysed by 3-phenylpropionate/trans-cinnamate dioxygenase ferredoxin reductase component: SGFS_003320, SGFS_022480, SGFS_025420, SGFS_078480, SGFS_084930, SGFS_101470; 3-phenylpropionate/trans-cinnamate dioxygenase subunit alpha: SGFS_032110; 3-phenylpropionate/trans-cinnamate dioxygenase ferredoxin component: SGFS_011490, SGFS_032120, SGFS_087430.
2. cis-3-(3-Carboxyethenyl)-3,5-cyclohexadiene-1,2-diol => trans-2,3-Dihydroxycinnamate. cis-3-(3-Carboxyethenyl)-3,5-cyclohexadiene-1,2-diol + NAD+ <=> trans-2,3-Dihydroxycinnamate + NADH + H+ (R06785, EC 1.3.1.87). Catalysed by 2,3-dihydroxy-2,3-dihydrophenylpropionate dehydrogenase: SGFS_032160.
3. From the substrate of step 1: trans-Cinnamate => trans-3-Hydroxycinnamate. Reaction R06781. No gene is listed for this step.
4. trans-3-Hydroxycinnamate => trans-2,3-Dihydroxycinnamate. trans-3-Hydroxycinnamate + Oxygen + NADH + H+ <=> trans-2,3-Dihydroxycinnamate + H2O + NAD+ (R06787, EC 1.14.13.127). Catalysed by 3-(3-hydroxy-phenyl)propionate hydroxylase: SGFS_096120, SGFS_100610, SGFS_022760, SGFS_102180, SGFS_035170, SGFS_037760, SGFS_063070, SGFS_069820.
5. trans-2,3-Dihydroxycinnamate => 2-Hydroxy-6-ketononatrienedioate. trans-2,3-Dihydroxycinnamate + Oxygen <=> 2-Hydroxy-6-ketononatrienedioate (R06788, EC 1.13.11.16). Catalysed by 2,3-dihydroxyphenylpropionate 1,2-dioxygenase: SGFS_032200.
6. 2-Hydroxy-6-ketononatrienedioate => 2-Hydroxy-2,4-pentadienoate. 2-Hydroxy-6-ketononatrienedioate + H2O <=> 2-Hydroxy-2,4-pentadienoate + Fumarate (R06789, EC 3.7.1.14). Catalysed by 2-hydroxy-6-oxonona-2,4-dienedioate hydrolase: SGFS_032150.
7. 2-Hydroxy-2,4-pentadienoate => 4-Hydroxy-2-oxopentanoate. 2-Hydroxy-2,4-pentadienoate + H2O <=> 4-Hydroxy-2-oxopentanoate (R02601, EC 4.2.1.80). Catalysed by 2-keto-4-pentenoate hydratase: SGFS_010950.
8. 4-Hydroxy-2-oxopentanoate => Acetaldehyde. Acetaldehyde + Pyruvate <=> 4-Hydroxy-2-oxopentanoate (R00750, EC 4.1.3.39). Catalysed by 4-hydroxy 2-oxovalerate aldolase: SGFS_010970.
9. Acetaldehyde <=> Acetyl-CoA. Acetaldehyde + CoA + NAD+ <=> Acetyl-CoA + NADH + H+ (R00228, EC 1.2.1.10). Catalysed by acetaldehyde dehydrogenase: SGFS_010960.

Reaction sequence 2 (genes listed for only part of it)
1. Phenylacetic acid => Phenylacetyl-CoA. ATP + Phenylacetic acid + CoA <=> AMP + Diphosphate + Phenylacetyl-CoA (R02539, EC 6.2.1.30). Catalysed by phenylacetate-CoA ligase: SGFS_006440.
2. Phenylacetyl-CoA => 2-(1,2-Epoxy-1,2-dihydrophenyl)acetyl-CoA. Phenylacetyl-CoA + Oxygen + NADPH + H+ <=> 2-(1,2-Epoxy-1,2-dihydrophenyl)acetyl-CoA + H2O + NADP+ (R09838, EC 1.14.13.149). Catalysed by ring-1,2-phenylacetyl-CoA epoxidase subunit PaaA: SGFS_015590, SGFS_006390, SGFS_017050; ring-1,2-phenylacetyl-CoA epoxidase subunit PaaB: SGFS_015580, SGFS_006380, SGFS_017060; ring-1,2-phenylacetyl-CoA epoxidase subunit PaaC: SGFS_015570, SGFS_006370, SGFS_017070; ring-1,2-phenylacetyl-CoA epoxidase subunit PaaD: SGFS_015560, SGFS_006360; ring-1,2-phenylacetyl-CoA epoxidase subunit PaaE: SGFS_015550, SGFS_006350.
3. 2-(1,2-Epoxy-1,2-dihydrophenyl)acetyl-CoA <=> 2-Oxepin-2(3H)-ylideneacetyl-CoA (R09837, EC 5.3.3.18). Catalysed by 2-(1,2-epoxy-1,2-dihydrophenyl)acetyl-CoA isomerase: SGFS_016590, SGFS_017040, SGFS_022020, SGFS_035410, SGFS_044730, SGFS_054450.
4. 2-Oxepin-2(3H)-ylideneacetyl-CoA => 3-Oxo-5,6-dehydrosuberyl-CoA semialdehyde. 2-Oxepin-2(3H)-ylideneacetyl-CoA + H2O <=> 3-Oxo-5,6-dehydrosuberyl-CoA semialdehyde (R09836, EC 3.3.2.12). Catalysed by oxepin-CoA hydrolase / 3-oxo-5,6-dehydrosuberyl-CoA semialdehyde dehydrogenase: SGFS_025340.
5. 3-Oxo-5,6-dehydrosuberyl-CoA semialdehyde => 3-Oxo-5,6-dehydrosuberyl-CoA. 3-Oxo-5,6-dehydrosuberyl-CoA semialdehyde + NADP+ + H2O <=> 3-Oxo-5,6-dehydrosuberyl-CoA + NADPH + H+ (R09820, EC 1.2.1.91). Catalysed by oxepin-CoA hydrolase / 3-oxo-5,6-dehydrosuberyl-CoA semialdehyde dehydrogenase: SGFS_025340.
6. 3-Oxo-5,6-dehydrosuberyl-CoA => 5-Carboxy-2-pentenoyl-CoA. 3-Oxo-5,6-dehydrosuberyl-CoA + CoA <=> 5-Carboxy-2-pentenoyl-CoA + Acetyl-CoA (R09839, EC 2.3.1.223). Catalysed by 2-(1,2-epoxy-1,2-dihydrophenyl)acetyl-CoA isomerase: SGFS_016590, SGFS_017040, SGFS_022020, SGFS_035410, SGFS_044730, SGFS_054450.
7. 5-Carboxy-2-pentenoyl-CoA => (3S)-3-Hydroxyadipyl-CoA. 5-Carboxy-2-pentenoyl-CoA + H2O <=> (3S)-3-Hydroxyadipyl-CoA (R06942, EC 4.2.1.17). Catalysed by enoyl-CoA hydratase: SGFS_006340, SGFS_041130, SGFS_078710.
8. (3S)-3-Hydroxyadipyl-CoA => 3-Oxoadipyl-CoA. (3S)-3-Hydroxyadipyl-CoA + NAD+ <=> 3-Oxoadipyl-CoA + NADH + H+ (R06941, EC 1.1.1.157). Catalysed by 3-hydroxybutyryl-CoA dehydrogenase: SGFS_091950, SGFS_014130, SGFS_099810, SGFS_016920, SGFS_017030, SGFS_018140, SGFS_021580, SGFS_025460, SGFS_035420, SGFS_042230, SGFS_060390, SGFS_078700.
9. 3-Oxoadipyl-CoA => Succinyl-CoA. Reaction R00829. No gene is listed for this step.

Further reactions
  3-(2,3-Dihydroxyphenyl)propanoate => 2-Hydroxy-6-oxonona-2,4-diene-1,9-dioate. 3-(2,3-Dihydroxyphenyl)propanoate + Oxygen <=> 2-Hydroxy-6-oxonona-2,4-diene-1,9-dioate (R04376, EC 1.13.11.16). Catalysed by 2,3-dihydroxyphenylpropionate 1,2-dioxygenase: SGFS_032200.
  2-Hydroxy-6-oxonona-2,4-diene-1,9-dioate => Succinate + 2-Hydroxy-2,4-pentadienoate. 2-Hydroxy-2,4-pentadienoate + Succinate <=> 2-Hydroxy-6-oxonona-2,4-diene-1,9-dioate + H2O (R02603, EC 3.7.1.14). Catalysed by 2-hydroxy-6-oxonona-2,4-dienedioate hydrolase: SGFS_032150.
  3-(3-Hydroxyphenyl)propanoic acid => 3-(2,3-Dihydroxyphenyl)propanoate. 3-(3-Hydroxyphenyl)propanoic acid + Oxygen + NADH + H+ <=> 3-(2,3-Dihydroxyphenyl)propanoate + H2O + NAD+ (R06786, EC 1.14.13.127). Catalysed by 3-(3-hydroxy-phenyl)propionate hydroxylase: SGFS_096120, SGFS_100610, SGFS_022760, SGFS_102180, SGFS_035170, SGFS_037760, SGFS_063070, SGFS_069820.
  Phenylpropanoate => cis-3-(Carboxy-ethyl)-3,5-cyclo-hexadiene-1,2-diol. Phenylpropanoate + Oxygen + NADH + H+ <=> cis-3-(Carboxy-ethyl)-3,5-cyclo-hexadiene-1,2-diol + NAD+ (R06782, EC 1.14.12.19). Catalysed by 3-phenylpropionate/trans-cinnamate dioxygenase ferredoxin reductase component: SGFS_003320, SGFS_022480, SGFS_025420, SGFS_078480, SGFS_084930, SGFS_101470; 3-phenylpropionate/trans-cinnamate dioxygenase subunit alpha: SGFS_032110; 3-phenylpropionate/trans-cinnamate dioxygenase ferredoxin component: SGFS_011490, SGFS_032120, SGFS_087430.
  cis-3-(Carboxy-ethyl)-3,5-cyclo-hexadiene-1,2-diol => 3-(2,3-Dihydroxyphenyl)propanoate. cis-3-(Carboxy-ethyl)-3,5-cyclo-hexadiene-1,2-diol + NAD+ <=> 3-(2,3-Dihydroxyphenyl)propanoate + NADH + H+ (R06784, EC 1.3.1.87). Catalysed by 2,3-dihydroxy-2,3-dihydrophenylpropionate dehydrogenase: SGFS_032160.
  Phenylacetyl-CoA => Phenylacetic acid. Phenylacetyl-CoA + H2O <=> Phenylacetic acid + CoA (R09840, EC 3.1.2.-). Catalysed by acyl-CoA thioesterase: SGFS_006430.
  Phenylpyruvate <=> L-Phenylalanine. L-Phenylalanine + 2-Oxoglutarate <=> Phenylpyruvate + L-Glutamate (R00694, EC 2.6.1.1, 2.6.1.9). Catalysed by aspartate aminotransferase: SGFS_037360, SGFS_071740; histidinol-phosphate aminotransferase: SGFS_016940, SGFS_059360, SGFS_084380, SGFS_085510, SGFS_088250.
  Phenylpyruvate => 2-Hydroxyphenylacetate. Phenylpyruvate + Oxygen <=> 2-Hydroxyphenylacetate + CO2 (R01372, EC 1.13.11.27). Catalysed by 4-hydroxyphenylpyruvate dioxygenase: SGFS_048480.
  2-Phenylacetamide => Phenylacetic acid. 2-Phenylacetamide + H2O <=> Phenylacetic acid + Ammonia (R02540, EC 3.5.1.4). Catalysed by amidase: SGFS_010060, SGFS_097340, SGFS_020200, SGFS_024640.
  L-Phenylalanine => 2-Phenylacetamide. L-Phenylalanine + Oxygen <=> 2-Phenylacetamide + CO2 (R00698, EC 1.11.1.21). Catalysed by catalase-peroxidase: SGFS_035230.
  Phenethylamine <=> Phenylacetaldehyde. Phenethylamine + Oxygen + H2O <=> Phenylacetaldehyde + Ammonia + Hydrogen peroxide (R02613, EC 1.4.3.4). Catalysed by monoamine oxidase: SGFS_100330, SGFS_017310, SGFS_062990.
  Phenylethyl alcohol <=> Phenylacetaldehyde. Phenylethyl alcohol + NAD+ <=> Phenylacetaldehyde + NADH + H+ (R02611, EC 1.1.1.90). Catalysed by aryl-alcohol dehydrogenase: SGFS_000910, SGFS_101340.

This pathway is Phenylalanine metabolism - Streptomyces graminofaciens.
KEGG pathway sgrf00360
Class: Metabolism > Amino acid metabolism

Modules complete in this genome
  Trans-cinnamate degradation, trans-cinnamate => acetyl-CoA (M00545)
